One subsystem of AGORA2 Ruminococcus lactaris ATCC 29176, a genome-scale metabolic model of Ruminococcus lactaris ATCC 29176, version 2.01: 11 reactions and 20 genes.

reaction | equation | compartment | EC | gene rule | PMID
Carbamoyl-Phosphate Synthase (Glutamine-Hydrolysing) | 2 ATP + L-glutamine + H2O + Bicarbonate -> 2 ADP + Carbamoyl phosphate + L-glutamate + 2 H+ + phosphate | cytosol | 6.3.5.5 | 471875.6.1975_4.peg or 471875.6.1976_1.peg | -
aspartate carbamoyltransferase | L-aspartate + Carbamoyl phosphate -> N-Carbamoyl-L-aspartate + H+ + phosphate | cytosol | 2.1.3.2 | 471875.6.1874_5.peg | -
Dihydroorotase | (S)-dihydroorotate + H2O <-> N-Carbamoyl-L-aspartate + H+ | cytosol | 3.5.2.3 | 471875.6.2439_6.peg | -
CTP Synthase (Glutamine) | ATP + L-glutamine + H2O + UTP -> ADP + CTP + L-glutamate + 2 H+ + phosphate | cytosol | 6.3.4.2 | 471875.6.1858_19.peg | -
(S)-Dihydroorotateoxygen oxidoreductase | (S)-dihydroorotate + O2 -> Hydrogen peroxide + Orotate | cytosol | 1.3.3.1 | 471875.6.peg.868 and 471875.6.peg.869 | -
Orotidine-5-phosphate pyrophosphate phosphoribosyltransferase | Orotate + 5-Phospho-alpha-D-ribose 1-diphosphate -> Orotidine 5-phosphate + Diphosphate | cytosol | 2.4.2.10 | 471875.6.870_13.peg | -
Orotidine-5-Phosphate Decarboxylase | H+ + Orotidine 5-phosphate -> CO2 + UMP | cytosol | 4.1.1.23 | 471875.6.867_14.peg | -
Uridine Kinase (ATP:Uridine) | ATP + Uridine -> ADP + H+ + UMP | cytosol | 2.7.1.213, 2.7.1.48 | 471875.6.peg.1034 | -
uridine kinase (GTP:Uridine) | GTP + Uridine -> GDP + H+ + UMP | cytosol | 2.7.1.48 | 471875.6.peg.1034 | -
uridine kinase (ITP:Uridine) | ITP(3-) + Uridine -> H+ + IDP(3-) + UMP | cytosol | 2.7.1.48 | 471875.6.peg.1034 | -
yUMP synthetase | alpha-D-Ribose 5-phosphate + uracil <-> H2O + Pseudouridine 5-phosphate | cytosol | 4.2.1.70 | (471875.6.peg.1213 and 471875.6.peg.1806 and 471875.6.peg.1915 and 471875.6.peg.1977 and 471875.6.peg.341 and 471875.6.peg.536 and 471875.6.peg.912 and 471875.6.peg.916 and 471875.6.peg.946) or (471875.6.peg.2330 and 471875.6.peg.916) | -

Genes: 471875.6.1874_5.peg, 471875.6.1975_4.peg, 471875.6.1976_1.peg, 471875.6.1858_19.peg, 471875.6.peg.868, 471875.6.peg.869, 471875.6.2439_6.peg, 471875.6.867_14.peg, 471875.6.870_13.peg, 471875.6.peg.1034, 471875.6.peg.1213, 471875.6.peg.1806, 471875.6.peg.1915, 471875.6.peg.1977, 471875.6.peg.341, 471875.6.peg.536, 471875.6.peg.912, 471875.6.peg.916, 471875.6.peg.946, 471875.6.peg.2330

Subsystem: Pyrimidine synthesis